Galactose metabolism in Streptobacillus felis

Class: Carbohydrate metabolism. Proteins placed by automatic annotation (unreviewed entries).

Member: galactokinase (EC 2.7.1.6). Genes: galK (HP397_05105, A0A7Z0PFC6)
  alpha-D-galactose + ATP = alpha-D-galactose 1-phosphate + ADP + H(+) [RHEA:13553]
Member: UDP-glucose--hexose-1-phosphate uridylyltransferase (EC 2.7.7.12). Genes: galT (HP397_05090, A0A7Z0PF87)
  alpha-D-galactose 1-phosphate + UDP-alpha-D-glucose = alpha-D-glucose 1-phosphate + UDP-alpha-D-galactose [RHEA:13989]
Member: UDP-glucose 4-epimerase (EC 5.1.3.2). Genes: galE (HP397_05095, A0A7Z0PHN0)
  UDP-alpha-D-glucose = UDP-alpha-D-galactose [RHEA:22168]
